Gut microbiome atlas model msp_0130: Streptomycin biosynthesis
Organism: Candidatus Gastranaerophilales bacterium x14 (metagenomic species pangenome msp_0130)
7 reactions.
The model file names no subsystems; reactions are grouped by the subsystem or pathway that their identifiers have in BiGG, VMH, KEGG or MetaCyc, so a group may be only a fragment of its pathway.

1. ATP:D-glucose 6-phosphotransferase, EC 2.7.1.1, 2.7.1.2
   ATP + D-Glucose -> ADP + D-glucose-6-phosphate  (cytosol)

2. myo-Inositol:NAD+ 2-oxidoreductase, EC 1.1.1.18
   NADH + H+ + 2-Inosose -> NAD + L-Inositol  (cytosol)

3. 1D-myo-Inositol 3-phosphate phosphahydrolase, EC 3.1.3.25
   H2O + Inositol 3-phosphate -> Phosphate + H+ + L-Inositol  (cytosol)

4. dTTP:alpha-D-glucose-1-phosphate thymidylyltransferase, EC 2.7.7.24, 2.7.7.33
   Glucose-1-phosphate + TTP <-> PPi + dTDPglucose  (cytosol)

5. dTDPglucose 4,6-hydro-lyase, EC 4.2.1.46
   dTDPglucose -> H2O + dTDP-4-oxo-6-deoxy-D-glucose  (cytosol)

6. dTDP-4-dehydro-6-deoxy-D-glucose 3,5-epimerase, EC 5.1.3.13
   dTDP-4-oxo-6-deoxy-D-glucose <-> dTDP-4-oxo-L-rhamnose  (cytosol)

7. dTDP-6-deoxy-L-mannose:NADP+ 4-oxidoreductase, EC 1.1.1.133
   NADPH + H+ + dTDP-4-oxo-L-rhamnose -> NADP + dTDP-rhamnose  (cytosol)